Epstein-Barr virus infection - Petaurus breviceps papuanus (sugar glider)
KEGG pathway pbrv05169
Organism: Petaurus breviceps papuanus (sugar glider) (Eukaryotes > Animals > Mammals > other Metatheria)
Projected from a reference pathway through KEGG orthologs, so not all of it need apply to this organism.
Class: Human Diseases > Infectious disease: viral

[Interactions and regulation (reference wiring, genes placed by orthology)]
- TLR2 activates MYD88.
- MYD88 activates IRAK4/IRAK1.
- IRAK4/IRAK1 activates TAB1/TAB2.
- NFKB1/RELA dissociates from NFKBIB/NFKBIA.
- NFKB1/RELA induces expression of TNF and IL6.
- FAS activates FADD.
- FADD activates CASP8.
- CASP8 activates CASP3/138167367 [CASP3] and BID.
- BID activates BAX/BAK1.
- BAX/BAK1 indirectly activates 138146538 [CYC].
- 138146538 [CYC] activates APAF1.
- APAF1 activates CASP9.
- CASP9 activates CASP3/138167367 [CASP3].
- EIF2AK2 activates FADD.
- RIGI activates MAVS.
- MAVS activates the complex of TRAF6 + TAB1/TAB2 and TRAF3.
- The complex of TRAF6 + TAB1/TAB2 activates CHUK/IKBKB/IKBKG by phosphorylation.
- CHUK/IKBKB/IKBKG phosphorylates NFKBIB/NFKBIA.
- TRAF3 activates the complex of TBK1 + IKBKE.
- The complex of TBK1 + IKBKE activates IRF7 and IRF3 by phosphorylation.
- IRF3 induces expression of 138161236 [IFNA] and 138161237 [IFNB].
- IRF7 induces expression of 138161236 [IFNA] and 138161237 [IFNB].
- 138161236 [IFNA]/138161237 [IFNB] activates IFNAR1/IL10RB.
- IFNAR1/IL10RB activates 138164896 [JAK1]/138165128 [JAK1] and TYK2.
- 138164896 [JAK1]/138165128 [JAK1] activates the complex of STAT1 + STAT2 + IRF9.
- The complex of STAT1 + STAT2 + IRF9 induces expression of EIF2AK2, OAS3, IRF7 and ISG15.
- TYK2 activates the complex of STAT1 + STAT2 + IRF9.
- The complex of TAP1/138150028 [ABCB2]/138150026 [ABCB3] + TAPBP binds the complex of PDIA3 + 138164823 [CALR]/138165196 [CALR].
- The complex of PDIA3 + 138164823 [CALR]/138165196 [CALR] binds 138144764 [MHC1] group (138144764 [MHC1], 138146098 [MHC1], 138150038 [MHC1], 138174635 [MHC1]).
- 138144764 [MHC1] group binds B2M/138165951 [B2M].
- The complex of SIN3A + SAP30/SAP30L + CIRSR + NCOR2 + HDAC1/HDAC2 inhibits RBPJ/RBPJL.
- RBPJ/RBPJL induces expression of 138151258 [CR2], HES4/HES1, RUNX3 and MYC.
- USP7 activates TP53.
- TP53 induces expression of CDKN1A, GADD45B group (GADD45B, GADD45G, GADD45A, 138164875 [GADD45]), BAX, BAK1, DDB2 and POLK.
- TRAF3/TRAF5 indirectly activates PIK3CB group (PIK3CB, PIK3CD, PIK3CA, PIK3R2, PIK3R1, 138165020 [PIK3R1_2_3], 138165383 [PIK3R1_2_3]) and MAP3K14.
- MAP3K14 activates CHUK by phosphorylation.
- CHUK activates NFKB2 by phosphorylation.
- NFKB2 induces expression of ENTPD1 group (ENTPD1, ENTPD3, 138149647 [ENTPD1_3_8], 138176690 [ENTPD1_3_8]), CD40, CD44, ITGAL, CD58, ICAM1, VIM, TNFAIP3 and BCL2.
- PIK3CB group activates Phosphatidylinositol-3,4,5-trisphosphate.
- Phosphatidylinositol-3,4,5-trisphosphate activates AKT3/AKT2/AKT1.
- NFKB1/RELA induces expression of ENTPD1 group, CD40, CD44, ITGAL, CD58, ICAM1, VIM, TNFAIP3 and BCL2.
- MDM2/138153099 [MDM2] inhibits TP53 by ubiquitination.
- TRADD indirectly activates MAP3K14.
- TRADD activates the complex of TRAF6 + TAB1/TAB2 and the complex of TRAF2 + RIPK1.
- The complex of TRAF2 + RIPK1 activates MAP2K3/MAP2K6.
- MAP2K3/MAP2K6 activates MAPK14 group (MAPK14, MAPK13, MAPK11, MAPK12) by phosphorylation.
- MAP2K4/MAP2K7 activates MAPK8/MAPK9/MAPK10 by phosphorylation.
- NEDD4 inhibits LYN and SYK by ubiquitination.
- SYK activates PIK3CB group.
- PIK3CB group activates RAC1.
- LYN activates PIK3CB group.
- JAK3 activates the complex of STAT1 + STAT3.
- SKP2 inhibits CDKN1B by ubiquitination.
- CDKN1B inhibits the complex of CDK4/CDK6 + CCND1/CCND2/CCND3 and the complex of CDK2 + CCNA1 group (CCNA1, CCNA2, CCNE1, CCNE2).
- The complex of CDK2 + CCNA1 group phosphorylates RB1.
- RB1 dissociates from E2F1/E2F2/E2F3.
- The complex of CDK4/CDK6 + CCND1/CCND2/CCND3 phosphorylates RB1.
- CDKN1A inhibits the complex of CDK4/CDK6 + CCND1/CCND2/CCND3 and the complex of CDK2 + CCNA1 group.
- SKP2 activates RB1 by ubiquitination.
- 138156917 [IGH] activates LYN and SYK.
- SYK activates the complex of BTK + BLNK.
- SYK indirectly activates SYK.
- The complex of BTK + BLNK activates PLCG2.
- PLCG2 activates D-myo-Inositol 1,4,5-trisphosphate.
- LYN activates the complex of BTK + BLNK.
- LYN indirectly activates LYN.

[Genes]
- PIK3CB (138142833): phosphatidylinositol-4,5-bisphosphate 3-kinase catalytic subunit alpha/beta/delta [K00922; EC 2.7.1.153]
- PIK3CD (138154225): phosphatidylinositol-4,5-bisphosphate 3-kinase catalytic subunit alpha/beta/delta [K00922; EC 2.7.1.153]
- PIK3CA (138174464): phosphatidylinositol-4,5-bisphosphate 3-kinase catalytic subunit alpha/beta/delta [K00922; EC 2.7.1.153]
- ENTPD1 (138145497): apyrase [K01510; EC 3.6.1.5]
- 138149647: apyrase [K01510; EC 3.6.1.5]
- ENTPD3 (138161732): apyrase [K01510; EC 3.6.1.5]
- 138176690: apyrase [K01510; EC 3.6.1.5]
- APAF1 (138166587): apoptotic protease-activating factor [K02084]
- CDK4 (138155249): (RefSeq) cyclin-dependent kinase 4 isoform X1 [K02089; EC 2.7.11.22]
- CDK6 (138159864): (RefSeq) cyclin-dependent kinase 6 [K02091; EC 2.7.11.22]
- BAX (138173347): apoptosis regulator BAX [K02159]
- BCL2 (138170732): apoptosis regulator Bcl-2 [K02161]
- CASP3 (138167346): caspase 3 [K02187; EC 3.4.22.56]
- 138167367: caspase 3 [K02187; EC 3.4.22.56]
- CDK2 (138154331): (RefSeq) cyclin-dependent kinase 2 isoform X1 [K02206; EC 2.7.11.22]
- FADD (138144951): FAS-associated death domain protein [K02373]
- NFKB1 (138165627): nuclear factor NF-kappa-B p105 subunit [K02580]
- NFKBIB (138154121): NF-kappa-B inhibitor beta [K02581]
- PIK3R2 (138143450): phosphoinositide-3-kinase regulatory subunit alpha/beta/delta [K02649]
- 138165020: phosphoinositide-3-kinase regulatory subunit alpha/beta/delta [K02649]
- 138165383: phosphoinositide-3-kinase regulatory subunit alpha/beta/delta [K02649]
- PIK3R1 (138167502): phosphoinositide-3-kinase regulatory subunit alpha/beta/delta [K02649]
- RIPK1 (138173542): (RefSeq) receptor-interacting serine\/threonine-protein kinase 1 isoform X1 [K02861; EC 2.7.11.1]
- PSMD2 (138162295): 26S proteasome regulatory subunit N1 [K03028]
- 138156130: 26S proteasome regulatory subunit N10 [K03029]
- PSMD14 (138155234): 26S proteasome regulatory subunit N11 [K03030]
- 138147512: 26S proteasome regulatory subunit N12 [K03031]
- PSMD8 (138154123): 26S proteasome regulatory subunit N12 [K03031]
- PSMD1 (138173271): 26S proteasome regulatory subunit N2 [K03032]
- PSMD3 (138150799): 26S proteasome regulatory subunit N3 [K03033]
- PSMD12 (138152616): 26S proteasome regulatory subunit N5 [K03035]
- PSMD11 (138162586): 26S proteasome regulatory subunit N6 [K03036]
- PSMD6 (138158157): 26S proteasome regulatory subunit N7 [K03037]
- PSMD7 (138159259): 26S proteasome regulatory subunit N8 [K03038]
- PSMD13 (138176991): 26S proteasome regulatory subunit N9 [K03039]
- 138176050: 26S proteasome regulatory subunit 7 [K03061]
- PSMC1 (138159676): 26S proteasome regulatory subunit T2 [K03062]
- PSMC4 (138154104): 26S proteasome regulatory subunit T3 [K03063]
- PSMC6 (138156785): 26S proteasome regulatory subunit T4 [K03064]
- PSMC3 (138163904): 26S proteasome regulatory subunit T5 [K03065]
- PSMC5 (138152465): 26S proteasome regulatory subunit T6 [K03066]
- TNF (138150294): tumor necrosis factor superfamily, member 2 [K03156]
- CD40 (138141841): tumor necrosis factor receptor superfamily member 5 [K03160]
- TRADD (138159431): tumor necrosis factor receptor type 1-associated DEATH domain protein [K03171]
- TRAF2 (138176711): TNF receptor-associated factor 2 [K03173; EC 2.3.2.27]
- TRAF3 (138173716): TNF receptor-associated factor 3 [K03174]
- TRAF6 (138163841): TNF receptor-associated factor 6 [K03175; EC 2.3.2.27]
- POLK (138167411): DNA polymerase kappa [K03511; EC 2.7.7.7]
- SKP2 (138167372): F-box and leucine-rich repeat protein 1 (S-phase kinase-associated protein 2) [K03875]
- 138151258: complement receptor type 2 [K04012]
- MYC (138156088): Myc proto-oncogene protein [K04377]
- FAS (138172147): tumor necrosis factor receptor superfamily member 6 [K04390]
- RAC1 (138158739): Ras-related C3 botulinum toxin substrate 1 [K04392]
- CASP8 (138146686): caspase 8 [K04398; EC 3.4.22.61]
- CASP9 (138154236): caspase 9 [K04399; EC 3.4.22.62]
- GADD45B (138152857): growth arrest and DNA-damage-inducible protein [K04402]
- GADD45G (138161273): growth arrest and DNA-damage-inducible protein [K04402]
- 138164875: growth arrest and DNA-damage-inducible protein [K04402]
- GADD45A (138165249): growth arrest and DNA-damage-inducible protein [K04402]
- TAB1 (138173005): TAK1-binding protein 1 [K04403]
- TAB2 (138147301): TAK1-binding protein 2 [K04404]
- MAP2K4 (138152711): (RefSeq) dual specificity mitogen-activated protein kinase kinase 4 isoform X1 [K04430; EC 2.7.12.2]
- MAP2K7 (138166847): (RefSeq) dual specificity mitogen-activated protein kinase kinase 7 isoform X1 [K04431; EC 2.7.12.2]
- MAP2K3 (138158622): (RefSeq) dual specificity mitogen-activated protein kinase kinase 3 isoform X1 [K04432; EC 2.7.12.2]
- MAP2K6 (138152587): (RefSeq) dual specificity mitogen-activated protein kinase kinase 6 isoform X1 [K04433; EC 2.7.12.2]
- MAPK8 (138145585): (RefSeq) mitogen-activated protein kinase 8 isoform X1 [K04440; EC 2.7.11.24]
- MAPK9 (138153422): (RefSeq) mitogen-activated protein kinase 9 isoform X1 [K04440; EC 2.7.11.24]
- MAPK10 (138165197): (RefSeq) mitogen-activated protein kinase 10 isoform X1 [K04440; EC 2.7.11.24]
- MAPK14 (138150120): (RefSeq) mitogen-activated protein kinase 14 isoform X1 [K04441; EC 2.7.11.24]
- MAPK13 (138150124): (RefSeq) mitogen-activated protein kinase 13 isoform X1 [K04441; EC 2.7.11.24]
- MAPK11 (138173051): (RefSeq) mitogen-activated protein kinase 11 [K04441; EC 2.7.11.24]
- MAPK12 (138173052): (RefSeq) mitogen-activated protein kinase 12 isoform X1 [K04441; EC 2.7.11.24]
- TP53 (138173979): tumor protein p53 [K04451]
- AKT3 (138143237): (RefSeq) RAC-gamma serine\/threonine-protein kinase [K04456; EC 2.7.11.1]
- AKT2 (138154252): (RefSeq) RAC-beta serine\/threonine-protein kinase [K04456; EC 2.7.11.1]
- AKT1 (138173755): (RefSeq) RAC-alpha serine\/threonine-protein kinase isoform X1 [K04456; EC 2.7.11.1]
- MAP3K14 (138152424): (RefSeq) mitogen-activated protein kinase kinase kinase 14 [K04466; EC 2.7.11.25]
- CHUK (138148571): (RefSeq) inhibitor of nuclear factor kappa-B kinase subunit alpha isoform X1 [K04467; EC 2.7.11.10]
- NFKB2 (138168347): nuclear factor of kappa light polypeptide gene enhancer in B-cells 2 [K04469]
- CCND1 (138144947): G1/S-specific cyclin-D1 [K04503]
- STAT3 (138145962): signal transducer and activator of transcription 3 [K04692]
- IRF9 (138168924): interferon regulatory factor 9 [K04693]
- BID (138165905): BH3 interacting domain death agonist [K04726]
- MYD88 (138158225): myeloid differentiation primary response protein MyD88 [K04729]
- IRAK1 (138177309): (RefSeq) interleukin-1 receptor-associated kinase 1 isoform X1 [K04730; EC 2.7.11.1]
- IRAK4 (138165861): (RefSeq) interleukin-1 receptor-associated kinase 4 [K04733; EC 2.7.11.1]
- NFKBIA (138156812): NF-kappa-B inhibitor alpha [K04734]
- RELA (138144857): transcription factor p65 [K04735]
- IFNAR1 (138151444): interferon receptor 1 [K05130]
- IL10RB (138151443): interferon receptor 2 [K05131]
- IL6 (138161797): interleukin 6 [K05405]
- TBK1 (138155514): (RefSeq) serine\/threonine-protein kinase TBK1 isoform X1 [K05410; EC 2.7.11.10]
- IRF3 (138173331): interferon regulatory factor 3 [K05411]
- 138161236: interferon tau-2-like [K05414]
- 138161237: interferon beta-like [K05415]
- 138150028: ATP-binding cassette, subfamily B (MDR/TAP), member 2 [K05653; EC 7.4.2.14]
- TAP1 (138150215): ATP-binding cassette, subfamily B (MDR/TAP), member 2 [K05653; EC 7.4.2.14]
- 138150026: antigen peptide transporter 2-like [K05654; EC 7.4.2.14]
- ITGAL (138158598): integrin alpha L [K05718]
- LYN (138170554): (RefSeq) tyrosine-protein kinase Lyn isoform X1 [K05854; EC 2.7.10.2]
- SYK (138160624): (RefSeq) tyrosine-protein kinase SYK isoform X1 [K05855; EC 2.7.10.2]
- PLCG2 (138149213): phosphatidylinositol phospholipase C, gamma-2 [K05859; EC 3.1.4.11]
- RBPJ (138146774): recombining binding protein suppressor of hairless [K06053]
- RBPJL (138149030): recombining binding protein suppressor of hairless [K06053]
- HES4 (138154430): hairy and enhancer of split 1 [K06054]
- HES1 (138157642): hairy and enhancer of split 1 [K06054]
- SNW1 (138164465): SNW domain-containing protein 1 [K06063]
- NCOR2 (138156318): nuclear receptor co-repressor 2 [K06065]
- CIRSR (138146507): CBF1 interacting corepressor [K06066]
- HDAC1 (138146309): histone deacetylase 1/2 [K06067; EC 3.5.1.98]
- HDAC2 (138152921): histone deacetylase 1/2 [K06067; EC 3.5.1.98]
- CD44 (138163831): CD44 antigen [K06256]
- CD3D (138145061): T-cell surface glycoprotein CD3 delta chain [K06450]
- CD3E (138145000): T-cell surface glycoprotein CD3 epsilon chain [K06451]
- CD3G (138144999): T-cell surface glycoprotein CD3 gamma chain [K06452]
- CD247 (138166130): CD3Z antigen, zeta polypeptide [K06453]
- CD19 (138143875): B-lymphocyte antigen CD19 [K06465]
- ICAM1 (138157489): intercellular adhesion molecule 1 [K06490]
- CD58 (138162810): CD58 antigen [K06492]
- RB1 (138142585): retinoblastoma-associated protein [K06618]
- E2F3 (138164580): transcription factor E2F3 [K06620]
- CDKN1B (138171949): cyclin-dependent kinase inhibitor 1B [K06624]
- CDKN1A (138150135): cyclin-dependent kinase inhibitor 1A [K06625]
- CCNE1 (138157104): G1/S-specific cyclin-E1 [K06626]
- CCNE2 (138160099): G1/S-specific cyclin-E1 [K06626]
- CCNA1 (138143435): cyclin-A [K06627]
- CCNA2 (138174571): cyclin-A [K06627]
- 138153099: E3 ubiquitin-protein ligase Mdm2 [K06643; EC 2.3.2.27]
- MDM2 (138155852): E3 ubiquitin-protein ligase Mdm2 [K06643; EC 2.3.2.27]
- ADRM1 (138149488): 26S proteasome regulatory subunit N13 [K06691]
- 138153476: 26S proteasome regulatory subunit N13 [K06691]
- 138144764: zinc-alpha-2-glycoprotein-like [K06751]
- 138146098: zinc-alpha-2-glycoprotein-like [K06751]
- 138150038: patr class I histocompatibility antigen, B-2 alpha chain-like isoform X1 [K06751]
- 138174635: RLA class I histocompatibility antigen, alpha chain 11/11-like isoform X1 [K06751]
- 138150025: H-2 class II histocompatibility antigen, E-U alpha chain-like [K06752]
- 138150046: class II histocompatibility antigen, M beta 1 chain [K06752]
- 138156917: immunoglobulin heavy chain [K06856]
- IKBKB (138152084): (RefSeq) inhibitor of nuclear factor kappa-B kinase subunit beta isoform X1 [K07209; EC 2.7.11.10]
- IKBKG (138142668): (RefSeq) NF-kappa-B essential modulator isoform X1 [K07210]
- IKBKE (138151195): (RefSeq) LOW QUALITY PROTEIN: inhibitor of nuclear factor kappa-B kinase subunit epsilon [K07211; EC 2.7.11.10]
- BTK (138143941): (RefSeq) tyrosine-protein kinase BTK [K07370; EC 2.7.10.2]
- BLNK (138145506): B-cell linker protein [K07371]
- VIM (138159915): vimentin [K07606]
- 138165951: beta-2-microglobulin [K08055]
- B2M (138175482): beta-2-microglobulin [K08055]
- PDIA3 (138175466): protein disulfide-isomerase A3 [K08056; EC 5.3.4.1]
- 138164823: calreticulin-like [K08057]
- 138165196: calreticulin-like [K08057]
- TAPBP (138150074): TAP binding protein (tapasin) [K08058]
- 138146538: cytochrome c-like [K08738]
- RUNX3 (138154348): runt-related transcription factor 3 [K09279]
- E2F2 (138154613): transcription factor E2F2 [K09389]
- IRF7 (138176971): interferon regulatory factor 7 [K09447]
- TRAF5 (138177552): TNF receptor-associated factor 5 [K09849]
- DDB2 (138163891): DNA damage-binding protein 2 [K10140]
- CCND2 (138171922): G1/S-specific cyclin-D2 [K10151]
- CCND3 (138177232): G1/S-specific cyclin-D3 [K10152]
- TLR2 (138175169): toll-like receptor 2 [K10159]
- NEDD4 (138169028): E3 ubiquitin-protein ligase NEDD4 [K10591; EC 2.3.2.26]
- 138160395: T-cell receptor beta chain V region [K10785]
- SEM1 (138166027): 26 proteasome complex subunit DSS1 [K10881]
- 138164896: tyrosine-protein kinase JAK1-like isoform X1 [K11217; EC 2.7.10.2]
- 138165128: tyrosine-protein kinase JAK1-like [K11217; EC 2.7.10.2]
- JAK3 (138174549): (RefSeq) tyrosine-protein kinase JAK3 [K11218; EC 2.7.10.2]
- TYK2 (138157483): (RefSeq) non-receptor tyrosine-protein kinase TYK2 [K11219; EC 2.7.10.2]
- STAT1 (138147613): signal transducer and activator of transcription 1 [K11220]
- STAT2 (138154535): signal transducer and activator of transcription 2 [K11221]
- SIN3A (138148461): paired amphipathic helix protein Sin3a [K11644]
- USP7 (138159329): ubiquitin carboxyl-terminal hydrolase 7 [K11838; EC 3.4.19.12]
- TNFAIP3 (138153089): tumor necrosis factor, alpha-induced protein 3 [K11859; EC 3.4.19.12]
- ISG15 (138154451): ubiquitin cross-reactive protein [K12159]
- RIGI (138163059): ATP-dependent RNA helicase DDX58 [K12646; EC 5.6.2.6]
- MAVS (138144637): mitochondrial antiviral-signaling protein [K12648]
- BAK1 (138150067): Bcl-2 homologous antagonist/killer [K14021]
- OAS3 (138156392): 2'-5'-oligoadenylate synthetase [K14216; EC 2.7.7.84]
- EIF2AK2 (138149196): (RefSeq) interferon-induced, double-stranded RNA-activated protein kinase isoform X1 [K16195; EC 2.7.11.1]
- BCL2L11 (138151966): Bcl-2-like protein 11 [K16341]
- E2F1 (138153570): transcription factor E2F1 [K17454]
- SAP30 (138167900): histone deacetylase complex subunit SAP30 [K19202]
- SAP30L (138172742): histone deacetylase complex subunit SAP30 [K19202]
- TAPBPL (138158292): tapasin-related protein [K28445]
